Organism: Allobosea lupini. Proteins placed by automatic annotation (unreviewed entries).

Sub-pathway: L-kynurenine from L-tryptophan
Step 1 of 2: tryptophan 2,3-dioxygenase (EC 1.13.11.11). Genes: kynA (SAMN04515666_102476, A0A1H7LBV9)
  L-tryptophan + O2 = N-formyl-L-kynurenine [RHEA:24536]

Pathway: L-tryptophan degradation via kynurenine pathway (amino-acid degradation) in Allobosea lupini.
